Folate biosynthesis - Micromonospora terminaliae
KEGG pathway mtem00790
Organism: Micromonospora terminaliae (Prokaryotes > Bacteria > Actinomycetota > Micromonospora)
Genes are placed on KEGG's reference pathway by orthology. The organism may not use every step.
Class: Metabolism > Metabolism of cofactors and vitamins

[Tetrahydrofolate biosynthesis, GTP => THF (module M00126, partly present)]
1. GTP => Formamidopyrimidine nucleoside triphosphate. GTP + H2O <=> Formamidopyrimidine nucleoside triphosphate (R00428, EC 3.5.4.16). Catalysed by GTP cyclohydrolase IA: folE (GCE86_10420), folE (GCE86_24040).
2. Formamidopyrimidine nucleoside triphosphate => 2,5-Diaminopyrimidine nucleoside triphosphate. Formamidopyrimidine nucleoside triphosphate + H2O <=> 2,5-Diaminopyrimidine nucleoside triphosphate + Formate (R05046, EC 3.5.4.16). Catalysed by GTP cyclohydrolase IA: folE.
3. 2,5-Diaminopyrimidine nucleoside triphosphate <=> 2,5-Diamino-6-(5'-triphosphoryl-3',4'-trihydroxy-2'-oxopentyl)-amino-4-oxopyrimidine (R05048, EC 3.5.4.16). Catalysed by GTP cyclohydrolase IA: folE.
4. 2,5-Diamino-6-(5'-triphosphoryl-3',4'-trihydroxy-2'-oxopentyl)-amino-4-oxopyrimidine => 7,8-Dihydroneopterin 3'-triphosphate. 7,8-Dihydroneopterin 3'-triphosphate + H2O <=> 2,5-Diamino-6-(5'-triphosphoryl-3',4'-trihydroxy-2'-oxopentyl)-amino-4-oxopyrimidine (R04639, EC 3.5.4.16). Catalysed by GTP cyclohydrolase IA: folE.
5. 7,8-Dihydroneopterin 3'-triphosphate => Dihydroneopterin phosphate. Reaction R04638. No gene is listed for this step.
6. Dihydroneopterin phosphate => 7,8-Dihydroneopterin. Reaction R04621. No gene is listed for this step.
Alternative to steps 5-6: 7,8-Dihydroneopterin 3'-triphosphate => 7,8-Dihydroneopterin. 7,8-Dihydroneopterin 3'-triphosphate + 3 H2O <=> 7,8-Dihydroneopterin + 3 Orthophosphate (R04620, EC 3.1.3.1). Catalysed by alkaline phosphatase: GCE86_28345; alkaline phosphatase D: GCE86_11545, GCE86_19160.
7. 7,8-Dihydroneopterin => 6-(Hydroxymethyl)-7,8-dihydropterin. 7,8-Dihydroneopterin <=> Glycolaldehyde + 6-(Hydroxymethyl)-7,8-dihydropterin (R03504, EC 4.1.2.25). Catalysed by 7,8-dihydroneopterin aldolase/epimerase/oxygenase: folB (GCE86_23980).
8. 6-(Hydroxymethyl)-7,8-dihydropterin => 6-Hydroxymethyl-7,8-dihydropterin diphosphate. ATP + 6-(Hydroxymethyl)-7,8-dihydropterin <=> AMP + 6-Hydroxymethyl-7,8-dihydropterin diphosphate (R03503, EC 2.7.6.3). Catalysed by 2-amino-4-hydroxy-6-hydroxymethyldihydropteridine diphosphokinase: folK (GCE86_23975).
9. From the product of step 7: 6-(Hydroxymethyl)-7,8-dihydropterin => Dihydropteroate. 6-(Hydroxymethyl)-7,8-dihydropterin + 4-Aminobenzoate <=> Dihydropteroate + H2O (R03066, EC 2.5.1.15). Catalysed by dihydropteroate synthase: folP (GCE86_23985).
10. From the product of step 8: 6-Hydroxymethyl-7,8-dihydropterin diphosphate => Dihydropteroate. 6-Hydroxymethyl-7,8-dihydropterin diphosphate + 4-Aminobenzoate <=> Diphosphate + Dihydropteroate (R03067, EC 2.5.1.15). Catalysed by dihydropteroate synthase: folP.
11. Dihydropteroate => Dihydrofolate. ATP + Dihydropteroate + L-Glutamate <=> ADP + Orthophosphate + Dihydrofolate (R02237, EC 6.3.2.12, 6.3.2.17). Catalysed by dihydrofolate synthase / folylpolyglutamate synthase: GCE86_19190.
12. Dihydrofolate <=> Tetrahydrofolate. Reaction R00936 or R00939. No gene is listed for this step.

[Molybdenum cofactor biosynthesis, GTP => molybdenum cofactor (module M00880, partly present)]
1. GTP => (8S)-3',8-Cyclo-7,8-dihydroguanosine 5'-triphosphate. GTP + S-Adenosyl-L-methionine + Reduced acceptor <=> (8S)-3',8-Cyclo-7,8-dihydroguanosine 5'-triphosphate + 5'-Deoxyadenosine + L-Methionine + Acceptor (R09394, EC 4.1.99.22). Catalysed by GTP 3',8-cyclase: moaA (GCE86_25290).
2. (8S)-3',8-Cyclo-7,8-dihydroguanosine 5'-triphosphate => Precursor Z. (8S)-3',8-Cyclo-7,8-dihydroguanosine 5'-triphosphate + H2O <=> Precursor Z + Diphosphate (R11372, EC 4.6.1.17). Catalysed by cyclic pyranopterin monophosphate synthase: moaC (GCE86_25360).
3. Precursor Z => Molybdopterin. Precursor Z + 2 Thiocarboxy-[sulfur-carrier protein] <=> Molybdopterin + 2 Sulfur-carrier protein (R09395, EC 2.8.1.12). Catalysed by molybdopterin synthase catalytic subunit: GCE86_25345.
4. Molybdopterin => Adenylated molybdopterin. Reaction R09726. No gene is listed for this step.
5. Adenylated molybdopterin => Molybdoenzyme molybdenum cofactor. Adenylated molybdopterin + Molybdate <=> Molybdoenzyme molybdenum cofactor + AMP + H2O (R09735, EC 2.10.1.1). Catalysed by molybdopterin molybdotransferase: GCE86_25350, GCE86_29070.

[Further reactions]
GTP => 2,5-Diamino-6-(5-phospho-D-ribosylamino)pyrimidin-4(3H)-one. GTP + 4 H2O <=> Formate + 2,5-Diamino-6-(5-phospho-D-ribosylamino)pyrimidin-4(3H)-one + 2 Orthophosphate (R00425, EC 3.5.4.25). Catalysed by GTP cyclohydrolase II: ribA (GCE86_13970); 3,4-dihydroxy 2-butanone 4-phosphate synthase / GTP cyclohydrolase II: GCE86_05255.
7,8-Dihydroneopterin => 7,8-Dihydroxanthopterin. 7,8-Dihydroneopterin + Oxygen <=> 7,8-Dihydroxanthopterin + Formate + Glycolaldehyde (R11037, EC 1.13.11.81). Catalysed by 7,8-dihydroneopterin aldolase/epimerase/oxygenase: folB.
7,8-Dihydroneopterin <=> 7,8-Dihydromonapterin (R11073, EC 5.1.99.8). Catalysed by 7,8-dihydroneopterin aldolase/epimerase/oxygenase: folB.
Tetrahydrofolate <=> THF-L-glutamate. ATP + Tetrahydrofolate + L-Glutamate <=> ADP + Orthophosphate + THF-L-glutamate (R00942, EC 6.3.2.17). Catalysed by dihydrofolate synthase / folylpolyglutamate synthase: GCE86_19190.
4a-Hydroxytetrahydrobiopterin => Dihydrobiopterin. 4a-Hydroxytetrahydrobiopterin <=> Dihydrobiopterin + H2O (R04734, EC 4.2.1.96). Catalysed by 4a-hydroxytetrahydrobiopterin dehydratase: GCE86_01820, GCE86_21295.
Chorismate => 4-Amino-4-deoxychorismate. Chorismate + L-Glutamine <=> 4-Amino-4-deoxychorismate + L-Glutamate (R01716, EC 2.6.1.85). Catalysed by para-aminobenzoate synthetase component II: GCE86_25975; para-aminobenzoate synthetase component I: GCE86_11315.
4-Amino-4-deoxychorismate => 4-Aminobenzoate. 4-Amino-4-deoxychorismate <=> 4-Aminobenzoate + Pyruvate (R05553, EC 4.1.3.38). Catalysed by 4-amino-4-deoxychorismate lyase: GCE86_23150.
THF-polyglutamate <=> THF-polyglutamate. ATP + THF-polyglutamate(n) + L-Glutamate <=> ADP + Orthophosphate + THF-polyglutamate(n+1) (R04241, EC 6.3.2.17). Catalysed by dihydrofolate synthase / folylpolyglutamate synthase: GCE86_19190.
